Organism: Miscanthus sinensis
Source: MapMan bin assignment (PLAZA 5.0)

Genes assigned to this bin (1):
- Misin06G394400

MapMan bin: Protein biosynthesis > mRNA quality control > Exon Junction complex (EJC) > peripheral components > component RNPS1
Identifier: 17.3.1.2.1
Parent bin: Protein biosynthesis > mRNA quality control > Exon Junction complex (EJC) > peripheral components
